Amino sugar and nucleotide sugar metabolism - Clostridium scatologenes
KEGG pathway csq00520
Organism: Clostridium scatologenes (Prokaryotes > Bacteria > Clostridia > Clostridium)
Genes are placed on KEGG's reference pathway by orthology. The organism may not use every step.
Class: Metabolism > Glycan biosynthesis and metabolism

UDP-MurNAc biosynthesis, Fru-6P => UDP-MurNAc (module M00995, complete in this genome)
1) D-Fructose 6-phosphate => D-Glucosamine 6-phosphate. L-Glutamine + D-Fructose 6-phosphate <=> L-Glutamate + D-Glucosamine 6-phosphate (R00768, EC 2.6.1.16). Catalysed by glutamine---fructose-6-phosphate transaminase (isomerizing): CSCA_4359.
2) D-Glucosamine 6-phosphate <=> alpha-D-Glucosamine 1-phosphate. alpha-D-Glucosamine 1-phosphate <=> D-Glucosamine 6-phosphate (R02060, EC 5.4.2.10). Catalysed by phosphoglucosamine mutase: CSCA_4354.
3) alpha-D-Glucosamine 1-phosphate => N-Acetyl-alpha-D-glucosamine 1-phosphate. Acetyl-CoA + alpha-D-Glucosamine 1-phosphate <=> CoA + N-Acetyl-alpha-D-glucosamine 1-phosphate (R05332, EC 2.3.1.157). Catalysed by bifunctional UDP-N-acetylglucosamine pyrophosphorylase / glucosamine-1-phosphate N-acetyltransferase: CSCA_4222.
4) N-Acetyl-alpha-D-glucosamine 1-phosphate => UDP-N-acetyl-alpha-D-glucosamine. UTP + N-Acetyl-alpha-D-glucosamine 1-phosphate <=> Diphosphate + UDP-N-acetyl-alpha-D-glucosamine (R00416, EC 2.7.7.23). Catalysed by bifunctional UDP-N-acetylglucosamine pyrophosphorylase / glucosamine-1-phosphate N-acetyltransferase: CSCA_4222.
5) UDP-N-acetyl-alpha-D-glucosamine => UDP-N-acetyl-3-(1-carboxyvinyl)-D-glucosamine. Phosphoenolpyruvate + UDP-N-acetyl-alpha-D-glucosamine <=> UDP-N-acetyl-3-(1-carboxyvinyl)-D-glucosamine + Orthophosphate (R00660, EC 2.5.1.7). Catalysed by UDP-N-acetylglucosamine 1-carboxyvinyltransferase: CSCA_3909, CSCA_4192.
6) UDP-N-acetyl-3-(1-carboxyvinyl)-D-glucosamine => UDP-N-acetylmuramate. UDP-N-acetylmuramate + NAD+ <=> UDP-N-acetyl-3-(1-carboxyvinyl)-D-glucosamine + NADH + H+ (R03191, EC 1.3.1.98). Catalysed by UDP-N-acetylmuramate dehydrogenase: CSCA_4411. Alternatively: UDP-N-acetylmuramate + NADP+ <=> UDP-N-acetyl-3-(1-carboxyvinyl)-D-glucosamine + NADPH + H+ (R03192, EC 1.3.1.98). Catalysed by UDP-N-acetylmuramate dehydrogenase: CSCA_4411.

UDP-Glc biosynthesis, Glc => UDP-Glc (module M00549, complete in this genome)
1) alpha-D-Glucose => alpha-D-Glucose 6-phosphate. ATP + alpha-D-Glucose <=> ADP + alpha-D-Glucose 6-phosphate (R01786, EC 2.7.1.2). Catalysed by glucokinase: CSCA_3244, CSCA_3797.
2) alpha-D-Glucose 6-phosphate <=> D-Glucose 1-phosphate. D-Glucose 1-phosphate <=> alpha-D-Glucose 6-phosphate (R00959, EC 5.4.2.2). Catalysed by phosphoglucomutase: CSCA_4777.
3) D-Glucose 1-phosphate <=> UDP-glucose. UTP + D-Glucose 1-phosphate <=> Diphosphate + UDP-glucose (R00289, EC 2.7.7.9). Catalysed by UTP--glucose-1-phosphate uridylyltransferase: CSCA_3633, CSCA_4779.

GDP-Man biosynthesis, Fru-6P => GDP-Man (module M01000, complete in this genome)
1) D-Fructose 6-phosphate <=> D-Mannose 6-phosphate. D-Mannose 6-phosphate <=> D-Fructose 6-phosphate (R00772, EC 5.3.1.8). Catalysed by mannose-6-phosphate isomerase: CSCA_0874.
2) D-Mannose 6-phosphate <=> D-Mannose 1-phosphate (R01818, EC 5.4.2.8). Catalysed by mannose-1-phosphate guanylyltransferase / phosphomannomutase: CSCA_3607.
3) D-Mannose 1-phosphate <=> GDP-mannose. GTP + D-Mannose 1-phosphate <=> Diphosphate + GDP-mannose (R00885, EC 2.7.7.13). Catalysed by mannose-1-phosphate guanylyltransferase: CSCA_0026, CSCA_0301, CSCA_3966; mannose-1-phosphate guanylyltransferase / phosphomannomutase: CSCA_3607.

UDP-Galf biosynthesis, UDP-Glc => UDP-Galf (module M01004, complete in this genome)
1) UDP-glucose <=> UDP-alpha-D-galactose (R00291, EC 5.1.3.2). Catalysed by UDP-glucose 4-epimerase: CSCA_1180.
2) UDP-alpha-D-galactose <=> UDP-alpha-D-galactofuranose (R00505, EC 5.4.99.9). Catalysed by UDP-galactopyranose mutase: CSCA_2519.

Further reactions
- UDP-N-acetyl-alpha-D-glucosamine <=> UDP-N-acetyl-D-mannosamine (R00420, EC 5.1.3.14). Catalysed by UDP-N-acetylglucosamine 2-epimerase (non-hydrolysing): CSCA_3920.
- N-Acetyl-D-glucosamine => N-Acetyl-D-glucosamine 6-phosphate. Protein N(pi)-phospho-L-histidine + N-Acetyl-D-glucosamine <=> Protein histidine + N-Acetyl-D-glucosamine 6-phosphate (R05199, EC 2.7.1.193). Catalysed by sugar PTS system EIIA component: CSCA_3569.
- N-Acetylmuramate => N-Acetylmuramic acid 6-phosphate. N-Acetylmuramate + Protein N(pi)-phospho-L-histidine <=> N-Acetylmuramic acid 6-phosphate + Protein histidine (R08559, EC 2.7.1.192). Catalysed by sugar PTS system EIIA component: CSCA_3569.
- alpha-D-Glucose 6-phosphate <=> beta-D-Fructose 6-phosphate (R02740, EC 5.3.1.9). Catalysed by glucose-6-phosphate isomerase: CSCA_4606.
- alpha-D-Glucose 6-phosphate <=> D-Fructose 6-phosphate (R13199, EC 5.3.1.9). Catalysed by glucose-6-phosphate isomerase: CSCA_4606.
- D-Glucose 1-phosphate <=> ADP-glucose. ATP + D-Glucose 1-phosphate <=> Diphosphate + ADP-glucose (R00948, EC 2.7.7.27). Catalysed by glucose-1-phosphate adenylyltransferase: CSCA_2669, CSCA_2670.
- D-Glucose 1-phosphate <=> CDP-glucose. CTP + D-Glucose 1-phosphate <=> Diphosphate + CDP-glucose (R00956, EC 2.7.7.33). Catalysed by glucose-1-phosphate cytidylyltransferase: CSCA_4717.
- UDP-L-arabinose <=> UDP-L-arabinofuranose (R09009, EC 5.4.99.9). Catalysed by UDP-galactopyranose mutase: CSCA_2519.
- D-Fructose => D-Fructose 6-phosphate. ATP + D-Fructose <=> ADP + D-Fructose 6-phosphate (R00760, EC 2.7.1.4). Catalysed by fructokinase: CSCA_1630.
- D-Glucose => alpha-D-Glucose 6-phosphate. Protein N(pi)-phospho-L-histidine + D-Glucose <=> Protein histidine + alpha-D-Glucose 6-phosphate (R02738, EC 2.7.1.199). Catalysed by sugar PTS system EIIA component: CSCA_3569; glucose PTS system EIICBA or EIICB component: CSCA_1819, CSCA_4686.

Compounds on the reference map, across all species
UDP-glucose; D-Glucose; UDP-N-acetyl-alpha-D-glucosamine; UDP-alpha-D-galactose; D-Fructose 6-phosphate; D-Fructose; GDP-mannose; D-Glucose 1-phosphate; N-Acetyl-D-glucosamine; D-Mannose; UDP-glucuronate; D-Xylose; UDP-D-xylose; D-Glucuronate; UDP-N-acetyl-D-galactosamine; D-Arabinose; L-Arabinose; alpha-D-Glucose; D-Mannose 6-phosphate; GDP-L-fucose; D-Glucosamine; D-Galacturonate; D-Glucosamine 6-phosphate; N-Acetyl-D-glucosamine 6-phosphate; GDP-glucose; alpha-D-Galactose 1-phosphate; Chitin; ADP-glucose; CDP-glucose; UDP-D-galacturonate; D-Mannose 1-phosphate; N-Acetyl-D-mannosamine; alpha-D-Glucose 6-phosphate; Pectin; Chitosan; dTDP-glucose; UDP-L-arabinose; GDP-D-mannuronate; alpha-D-Galactose; L-Fucose; UDP-N-acetylmuramate; N-Acetyl-D-galactosamine; UDP-N-acetyl-D-mannosamine; UDP-apiose; Chitobiose; D-Galactosamine; GDP-L-galactose; 1,4-beta-D-Xylan; Arabinan; N-Acetylmuramate; L-Fucose 1-phosphate; UDP-alpha-D-galactofuranose; alpha-D-Xylose 1-phosphate; beta-L-Arabinose 1-phosphate; 1-Phospho-alpha-D-galacturonate; N-Acetyl-D-mannosamine 6-phosphate; N-Acetyl-alpha-D-glucosamine 1-phosphate; UDP-N-acetyl-3-(1-carboxyvinyl)-D-glucosamine; D-Glucuronate 1-phosphate; D-Glucosaminide; alpha-D-Glucosamine 1-phosphate; N-Acetyl-D-galactosamine 6-phosphate; D-Galactosamine 6-phosphate; UDP-6-sulfoquinovose; GDP-L-gulose; alpha-D-Arabinopyranose 1-phosphate; N-Acetylmuramic acid 6-phosphate; GDP-D-arabinopyranose; N-Acetyl-alpha-D-galactosamine 1-phosphate; UDP-L-arabinofuranose; 1,6-Anhydro-N-acetyl-beta-muramate; N-Acetylmuramic acid alpha-1-phosphate; alpha-D-Galactosamine 1-phosphate

Modules complete in this genome
- UDP-Glc biosynthesis, Glc => UDP-Glc (M00549)
- UDP-GlcNAc biosynthesis, prokaryotes, Fru-6P => UDP-GlcNAc (M00909)
- UDP-MurNAc biosynthesis, Fru-6P => UDP-MurNAc (M00995)
- UDP-Galf biosynthesis, UDP-Glc => UDP-Galf (M01004)
- GDP-Man biosynthesis, Fru-6P => GDP-Man (M01000)

Related pathways
- Glycolysis / Gluconeogenesis; Pentose and glucuronate interconversions; Fructose and mannose metabolism; Galactose metabolism; Ascorbate and aldarate metabolism; Starch and sucrose metabolism; Streptomycin biosynthesis; Biosynthesis of various nucleotide sugars; Peptidoglycan biosynthesis
